Pyridoxal 5'-phosphate biosynthesis in Crossiella cryophila

Class: Cofactor biosynthesis. Proteins placed by automatic annotation (unreviewed entries).

Member: pyridoxal 5'-phosphate synthase (glutamine hydrolyzing) (EC 4.3.3.6). Genes: pdxS (HNR67_007101, A0A7W7CGV5)
  aldehydo-D-ribose 5-phosphate + D-glyceraldehyde 3-phosphate + L-glutamine = pyridoxal 5'-phosphate + L-glutamate + phosphate + 3 H2O + H(+) [RHEA:31507]
Member: pyridoxal 5'-phosphate synthase (glutamine hydrolyzing) (EC 4.3.3.6); glutaminase (EC 3.5.1.2). Genes: pdxT (HNR67_007088, A0A7W7CH22)
  aldehydo-D-ribose 5-phosphate + D-glyceraldehyde 3-phosphate + L-glutamine = pyridoxal 5'-phosphate + L-glutamate + phosphate + 3 H2O + H(+) [RHEA:31507]
  L-glutamine + H2O = L-glutamate + NH4(+) [RHEA:15889]
